4-amino-4-deoxy-beta-L-arabinose-lipid A biosynthesis in Buttiauxella noackiae ATCC 51607

Class: Lipopolysaccharide metabolism. Proteins placed by automatic annotation (unreviewed entries).

Other members. Genes: arnT (M979_1532, A0A1B7HSS1)
